A KEGG organism pathway
Organism: Arthrobacter zhaoxinii (Prokaryotes > Bacteria > Actinomycetota > Arthrobacter)
Projected from a reference pathway through KEGG orthologs, so not all of it need apply to this organism.

[Reactions]
  L-Methionine => S-Adenosyl-L-methionine. Orthophosphate + Diphosphate + S-Adenosyl-L-methionine <=> ATP + L-Methionine + H2O (R00177, EC 2.5.1.6). Catalysed by S-adenosylmethionine synthetase: metK (N2K95_09135).
  cis-beta-D-Glucosyl-2-hydroxycinnamate => cis-2-Hydroxycinnamate. cis-beta-D-Glucosyl-2-hydroxycinnamate + H2O <=> cis-2-Hydroxycinnamate + D-Glucose (R04998, EC 3.2.1.21). Catalysed by beta-glucosidase: N2K95_08185.
  3-Dehydroshikimate => 3,5-Dehydroshikimate. 3-Dehydroshikimate + NADP+ <=> 3,5-Dehydroshikimate + NADPH + H+ (R12885, EC 1.1.1.25). Catalysed by shikimate dehydrogenase: N2K95_12420.

This pathway is Biosynthesis of various plant secondary metabolites - Arthrobacter zhaoxinii.
KEGG pathway azx00999
Class: Metabolism > Biosynthesis of other secondary metabolites
